Organism: Flavobacterium fluvii. Proteins placed by automatic annotation (unreviewed entries).

Sub-pathway: 1-deoxy-D-xylulose 5-phosphate from D-glyceraldehyde 3-phosphate and pyruvate
Step 1 of 1: 1-deoxy-D-xylulose-5-phosphate synthase (EC 2.2.1.7). Genes: dxs (SAMN05443549_101900, A0A1M5FR22)
  D-glyceraldehyde 3-phosphate + pyruvate + H(+) = 1-deoxy-D-xylulose 5-phosphate + CO2 [RHEA:12605]

Pathway: 1-deoxy-D-xylulose 5-phosphate biosynthesis (metabolic intermediate biosynthesis) in Flavobacterium fluvii.
